# Arginine and proline metabolism - Pantoea eucalypti
KEGG pathway pey00330
Organism: Pantoea eucalypti (Prokaryotes > Bacteria > Enterobacteria > Pantoea)
The steps and any description are KEGG's general ones. This genome's genes are matched to them by orthology.
Class: Metabolism > Amino acid metabolism

Arginine succinyltransferase pathway, arginine => glutamate (module M00879, complete in this genome)
1) L-Arginine => N2-Succinyl-L-arginine. Succinyl-CoA + L-Arginine <=> CoA + N2-Succinyl-L-arginine (R00832, EC 2.3.1.109). Catalysed by arginine N-succinyltransferase: astA (EE896_10795).
2) N2-Succinyl-L-arginine => N2-Succinyl-L-ornithine. N2-Succinyl-L-arginine + 2 H2O <=> N2-Succinyl-L-ornithine + CO2 + 2 Ammonia (R04189, EC 3.5.3.23). Catalysed by succinylarginine dihydrolase: astB (EE896_10785).
3) N2-Succinyl-L-ornithine => N-Succinyl-L-glutamate 5-semialdehyde. N2-Succinyl-L-ornithine + 2-Oxoglutarate <=> N-Succinyl-L-glutamate 5-semialdehyde + L-Glutamate (R04217, EC 2.6.1.81). Catalysed by succinylornithine aminotransferase: astC (EE896_10800).
4) N-Succinyl-L-glutamate 5-semialdehyde => N-Succinyl-L-glutamate. N-Succinyl-L-glutamate 5-semialdehyde + NAD+ + H2O <=> N-Succinyl-L-glutamate + NADH + H+ (R05049, EC 1.2.1.71). Catalysed by succinylglutamic semialdehyde dehydrogenase: astD (EE896_10790).
5) N-Succinyl-L-glutamate => L-Glutamate. N-Succinyl-L-glutamate + H2O <=> L-Glutamate + Succinate (R00411, EC 3.5.1.96). Catalysed by succinylglutamate desuccinylase: astE (EE896_10780).

Polyamine biosynthesis, arginine => agmatine => putrescine => spermidine (module M00133, complete in this genome)
1) L-Arginine => Agmatine. L-Arginine <=> Agmatine + CO2 (R00566, EC 4.1.1.19). Catalysed by arginine decarboxylase: speA (EE896_03745).
2) Agmatine => Putrescine. Agmatine + H2O <=> Putrescine + Urea (R01157, EC 3.5.3.11). Catalysed by agmatinase: speB (EE896_03750).
3) New starting compound: S-Adenosyl-L-methionine => S-Adenosylmethioninamine. S-Adenosyl-L-methionine + H+ <=> S-Adenosylmethioninamine + CO2 (R00178, EC 4.1.1.50). Catalysed by S-adenosylmethionine decarboxylase: speD (EE896_15765).
4) S-Adenosylmethioninamine + Putrescine => Spermidine. S-Adenosylmethioninamine + Putrescine <=> 5'-Methylthioadenosine + Spermidine (R01920, EC 2.5.1.16). Catalysed by spermidine synthase: speE (EE896_15760).

Proline biosynthesis, glutamate => proline (module M00015, complete in this genome)
1) L-Glutamate => L-Glutamyl 5-phosphate. ATP + L-Glutamate <=> ADP + L-Glutamyl 5-phosphate (R00239, EC 2.7.2.11). Catalysed by glutamate 5-kinase: proB (EE896_15170).
2) L-Glutamyl 5-phosphate => L-Glutamate 5-semialdehyde. L-Glutamate 5-semialdehyde + Orthophosphate + NADP+ <=> L-Glutamyl 5-phosphate + NADPH + H+ (R03313, EC 1.2.1.41). Catalysed by glutamate-5-semialdehyde dehydrogenase: proA (EE896_15165).
3) L-Glutamate 5-semialdehyde <=> (S)-1-Pyrroline-5-carboxylate. L-Glutamate 5-semialdehyde <=> (S)-1-Pyrroline-5-carboxylate + H2O (R03314). Non-enzymatic.
4) (S)-1-Pyrroline-5-carboxylate <=> L-Proline. L-Proline + NADP+ <=> (S)-1-Pyrroline-5-carboxylate + NADPH + H+ (R01251, EC 1.5.1.2). Catalysed by pyrroline-5-carboxylate reductase: proC (EE896_15005).

Proline degradation, proline => glutamate (module M00970, complete in this genome)
1) L-Proline => (S)-1-Pyrroline-5-carboxylate. L-Proline + Quinone <=> (S)-1-Pyrroline-5-carboxylate + Hydroquinone (R01253, EC 1.5.5.2). Catalysed by RHH-type transcriptional regulator, proline utilization regulon repressor / proline dehydrogenase / delta 1-pyrroline-5-carboxylate dehydrogenase: putA (EE896_07885).
2) (S)-1-Pyrroline-5-carboxylate <=> L-Glutamate 5-semialdehyde. L-Glutamate 5-semialdehyde <=> (S)-1-Pyrroline-5-carboxylate + H2O (R03314). Non-enzymatic.
3) L-Glutamate 5-semialdehyde => L-Glutamate. L-Glutamate 5-semialdehyde + NADP+ + H2O <=> L-Glutamate + NADPH + H+ (R13148, EC 1.2.1.88). Catalysed by RHH-type transcriptional regulator, proline utilization regulon repressor / proline dehydrogenase / delta 1-pyrroline-5-carboxylate dehydrogenase: putA.

GABA biosynthesis, prokaryotes, putrescine => GABA (module M00136, partly present)
1) Putrescine => gamma-L-Glutamylputrescine. ATP + L-Glutamate + Putrescine <=> ADP + Orthophosphate + gamma-L-Glutamylputrescine (R07414, EC 6.3.1.11). Catalysed by gamma-glutamylputrescine synthase: EE896_06985.
2) gamma-L-Glutamylputrescine => gamma-Glutamyl-gamma-aminobutyraldehyde. gamma-L-Glutamylputrescine + H2O + Oxygen <=> gamma-Glutamyl-gamma-aminobutyraldehyde + Ammonia + Hydrogen peroxide (R07415, EC 1.4.3.-). Catalysed by gamma-glutamylputrescine oxidase: EE896_06970.
3) gamma-Glutamyl-gamma-aminobutyraldehyde => 4-(L-gamma-Glutamylamino)butanoate. Reaction R07417 or R07418. No gene is listed for this step.
4) 4-(L-gamma-Glutamylamino)butanoate => 4-Aminobutanoate. 4-(L-gamma-Glutamylamino)butanoate + H2O <=> 4-Aminobutanoate + L-Glutamate (R07419, EC 3.5.1.94). Catalysed by gamma-glutamyl-gamma-aminobutyrate hydrolase: puuD (EE896_06980).

Further reactions
- N4-Acetylaminobutanal => 4-Acetamidobutanoate. N4-Acetylaminobutanal + NAD+ + H2O <=> 4-Acetamidobutanoate + NADH + H+ (R05050, EC 1.2.1.3). Catalysed by aldehyde dehydrogenase (NAD+): EE896_07280.
- (S)-1-Pyrroline-5-carboxylate <=> L-Proline. L-Proline + NAD+ <=> (S)-1-Pyrroline-5-carboxylate + NADH + H+ (R01248, EC 1.5.1.2). Catalysed by pyrroline-5-carboxylate reductase: proC.
- L-Ornithine => Putrescine. L-Ornithine <=> Putrescine + CO2 (R00670, EC 4.1.1.17). Catalysed by ornithine decarboxylase: speC (EE896_03635).
- 4-Aminobutyraldehyde => 4-Aminobutanoate. 4-Aminobutyraldehyde + NADP+ + H2O <=> 4-Aminobutanoate + NADPH + H+ (R01986, EC 1.2.1.3). Catalysed by aldehyde dehydrogenase (NAD+): EE896_07280.
- 4-Aminobutyraldehyde => 4-Aminobutanoate. 4-Aminobutyraldehyde + NAD+ + H2O <=> 4-Aminobutanoate + NADH + H+ (R02549, EC 1.2.1.3). Catalysed by aldehyde dehydrogenase (NAD+): EE896_07280.
- Putrescine => N-Acetylputrescine. Acetyl-CoA + Putrescine <=> CoA + N-Acetylputrescine (R01154, EC 2.3.1.57). Catalysed by diamine N-acetyltransferase: speG (EE896_04660).
- Creatinine <=> Creatine. Creatinine + H2O <=> Creatine (R01884, EC 3.5.2.10). Catalysed by creatinine amidohydrolase: EE896_07175.
- Creatinine => N-Methylhydantoin. Creatinine + H2O <=> N-Methylhydantoin + Ammonia (R02922, EC 3.5.4.21). Catalysed by cytosine/creatinine deaminase: EE896_07185, codA (EE896_01930).
- N-Methylhydantoin <=> N-Carbamoylsarcosine. ATP + N-Methylhydantoin + 2 H2O <=> ADP + Orthophosphate + N-Carbamoylsarcosine (R03187, EC 3.5.2.14). Catalysed by N-methylhydantoinase A: EE896_07350; N-methylhydantoinase B: EE896_07355.
- L-Glutamate 5-semialdehyde => L-Glutamate. L-Glutamate 5-semialdehyde + NAD+ + H2O <=> L-Glutamate + NADH + H+ (R00245, EC 1.2.1.88). Catalysed by RHH-type transcriptional regulator, proline utilization regulon repressor / proline dehydrogenase / delta 1-pyrroline-5-carboxylate dehydrogenase: putA.
- (S)-1-Pyrroline-5-carboxylate => L-Glutamate. (S)-1-Pyrroline-5-carboxylate + NAD+ + 2 H2O <=> L-Glutamate + NADH + H+ (R00707, EC 1.2.1.88). Catalysed by RHH-type transcriptional regulator, proline utilization regulon repressor / proline dehydrogenase / delta 1-pyrroline-5-carboxylate dehydrogenase: putA.
- L-1-Pyrroline-3-hydroxy-5-carboxylate => Hydroxyproline. Hydroxyproline + NAD+ <=> L-1-Pyrroline-3-hydroxy-5-carboxylate + NADH + H+ (R03291, EC 1.5.1.2). Catalysed by pyrroline-5-carboxylate reductase: proC.
- L-1-Pyrroline-3-hydroxy-5-carboxylate => Hydroxyproline. Hydroxyproline + NADP+ <=> L-1-Pyrroline-3-hydroxy-5-carboxylate + NADPH + H+ (R03293, EC 1.5.1.2). Catalysed by pyrroline-5-carboxylate reductase: proC.
- L-4-Hydroxyglutamate semialdehyde => L-erythro-4-Hydroxyglutamate. L-erythro-4-Hydroxyglutamate + NADH + H+ <=> L-4-Hydroxyglutamate semialdehyde + NAD+ + H2O (R05051, EC 1.2.1.88). Catalysed by RHH-type transcriptional regulator, proline utilization regulon repressor / proline dehydrogenase / delta 1-pyrroline-5-carboxylate dehydrogenase: putA.
- L-erythro-4-Hydroxyglutamate => (4R)-4-Hydroxy-2-oxoglutarate. L-erythro-4-Hydroxyglutamate + 2-Oxoglutarate <=> (4R)-4-Hydroxy-2-oxoglutarate + L-Glutamate (R05052, EC 2.6.1.1). Catalysed by aspartate aminotransferase: EE896_12820.
- L-1-Pyrroline-3-hydroxy-5-carboxylate => L-erythro-4-Hydroxyglutamate. L-1-Pyrroline-3-hydroxy-5-carboxylate + NAD+ + 2 H2O <=> L-erythro-4-Hydroxyglutamate + NADH + H+ (R04444, EC 1.2.1.88). Catalysed by RHH-type transcriptional regulator, proline utilization regulon repressor / proline dehydrogenase / delta 1-pyrroline-5-carboxylate dehydrogenase: putA.
- L-1-Pyrroline-3-hydroxy-5-carboxylate => L-erythro-4-Hydroxyglutamate. L-1-Pyrroline-3-hydroxy-5-carboxylate + NADP+ + 2 H2O <=> L-erythro-4-Hydroxyglutamate + NADPH + H+ (R04445, EC 1.2.1.88). Catalysed by RHH-type transcriptional regulator, proline utilization regulon repressor / proline dehydrogenase / delta 1-pyrroline-5-carboxylate dehydrogenase: putA.

Compounds on the reference map, across all species
Peptide; S-Adenosyl-L-methionine; Pyruvate; L-Glutamate; Glyoxylate; L-Arginine; L-Ornithine; Urea; Putrescine; L-Proline; Agmatine; Sarcosine; p-Coumaroyl-CoA; Creatine; Spermidine; 4-Aminobutanoate; Feruloyl-CoA; 5-Aminopentanoate; N-Carbamoylputrescine; L-Aspartate 4-semialdehyde; Nitric oxide; 4-Aminobutyraldehyde; Guanidinoacetate; Spermine; D-Proline; Creatinine; Homocarnosine; 1,3-Diaminopropane; 4-Guanidinobutanoate; N-Carbamoylsarcosine; 5-Amino-2-oxopentanoic acid; S-Adenosylmethioninamine; Hydroxyproline; L-Glutamate 5-semialdehyde; N-Acetyl-L-glutamate 5-semialdehyde; Nopaline; Phosphocreatine; N-Methylhydantoin; 4-Guanidinobutanal; N-Acetylputrescine; 4-Acetamidobutanoate; 4-Guanidinobutanamide; Phosphoguanidinoacetate; L-Glutamyl 5-phosphate; N2-Succinyl-L-arginine; Norspermidine; N2-Succinyl-L-ornithine; 1-Pyrroline-2-carboxylate; 5-Guanidino-2-oxopentanoate; (S)-1-Pyrroline-5-carboxylate; Octopine; L-1-Pyrroline-3-hydroxy-5-carboxylate; trans-3-Hydroxy-L-proline; N-Succinyl-L-glutamate; N-Succinyl-L-glutamate 5-semialdehyde; N(omega)-Hydroxyarginine; N4-Acetylaminobutanal; L-4-Hydroxyglutamate semialdehyde; L-Arginine phosphate; (4R)-4-Hydroxy-2-oxoglutarate; L-erythro-4-Hydroxyglutamate; Feruloylputrescine; gamma-L-Glutamylputrescine; gamma-Glutamyl-gamma-aminobutyraldehyde; 4-(L-gamma-Glutamylamino)butanoate; Carboxyspermidine; Carboxynorspermidine; p-Coumaroylputrescine; cis-3-Hydroxy-L-proline

Modules complete in this genome
- Polyamine biosynthesis, arginine => agmatine => putrescine => spermidine (M00133)
- Proline biosynthesis, glutamate => proline (M00015)
- Arginine succinyltransferase pathway, arginine => glutamate (M00879)
- Proline degradation, proline => glutamate (M00970)

Related pathways
- Citrate cycle (TCA cycle); Arginine biosynthesis; Alanine, aspartate and glutamate metabolism; Glycine, serine and threonine metabolism; Cysteine and methionine metabolism; Lysine degradation; beta-Alanine metabolism; D-Amino acid metabolism; Glutathione metabolism; Glyoxylate and dicarboxylate metabolism; Butanoate metabolism; Pantothenate and CoA biosynthesis
